Organism: Crocodylus porosus. Proteins placed by automatic annotation (unreviewed entries).

Member: diphthine--ammonia ligase (EC 6.3.1.14). Genes: DPH6 (A0A7M4FM42)
  diphthine-[translation elongation factor 2] + NH4(+) + ATP = diphthamide-[translation elongation factor 2] + AMP + diphosphate + H(+) [RHEA:19753]
Member: 2-(3-amino-3-carboxypropyl)histidine synthase (EC 2.5.1.108). Genes: DPH1 (A0A7M4FC87)
  L-histidyl-[translation elongation factor 2] + S-adenosyl-L-methionine = 2-[(3S)-amino-3-carboxypropyl]-L-histidyl-[translation elongation factor 2] + S-methyl-5'-thioadenosine + H(+) [RHEA:36783]
Member: diphthine methyl ester synthase (EC 2.1.1.314). Genes: DPH5 (A0A7M4F8Q0)
  2-[(3S)-amino-3-carboxypropyl]-L-histidyl-[translation elongation factor 2] + 4 S-adenosyl-L-methionine = diphthine methyl ester-[translation elongation factor 2] + 4 S-adenosyl-L-homocysteine + 3 H(+) [RHEA:42652]

Pathway: peptidyl-diphthamide biosynthesis (protein modification) in Crocodylus porosus.
